Organism: Paenibacillus pinisoli. Proteins placed by automatic annotation (unreviewed entries).

Sub-pathway: (S)-allantoin from urate
Step 3 of 3: 2-oxo-4-hydroxy-4-carboxy-5-ureidoimidazoline decarboxylase (EC 4.1.1.97). Genes: uraD (D3P09_01340, A0A3A6PK11)
  5-hydroxy-2-oxo-4-ureido-2,5-dihydro-1H-imidazole-5-carboxylate + H(+) = (S)-allantoin + CO2 [RHEA:26301]

Pathway: urate degradation (purine metabolism) in Paenibacillus pinisoli.
